S-adenosylmethioninamine biosynthesis in Thermosphaera aggregans DSM 11486

Class: Amine and polyamine biosynthesis. Proteins placed by automatic annotation (unreviewed entries).

Sub-pathway: S-adenosylmethioninamine from S-adenosyl-L-methionine
Step 1 of 1: adenosylmethionine decarboxylase (EC 4.1.1.50). Genes: speH (Tagg_0383, D5U0K8)
  S-adenosyl-L-methionine + H(+) = S-adenosyl 3-(methylsulfanyl)propylamine + CO2 [RHEA:15981]
